L-threonine biosynthesis in Microcystis panniformis FACHB-1757

Class: Amino-acid biosynthesis. Proteins placed by automatic annotation (unreviewed entries).

Sub-pathway: L-threonine from L-aspartate
Step 1 of 5: aspartate kinase (EC 2.7.2.4). Genes: VL20_2793 (A0A0K1S1B0)
  L-aspartate + ATP = 4-phospho-L-aspartate + ADP [RHEA:23776]
Step 2 of 5: aspartate-semialdehyde dehydrogenase (EC 1.2.1.11). Genes: asd (VL20_2097, A0A0K1RZA1)
  L-aspartate 4-semialdehyde + phosphate + NADP(+) = 4-phospho-L-aspartate + NADPH + H(+) [RHEA:24284]
Step 3 of 5: homoserine dehydrogenase (EC 1.1.1.3). Genes: VL20_835 (A0A0K1RWF2)
  L-homoserine + NADP(+) = L-aspartate 4-semialdehyde + NADPH + H(+) [RHEA:15761]
Step 4 of 5: homoserine kinase (EC 2.7.1.39). Genes: thrB (VL20_1356, A0A0K1RX98)
  L-homoserine + ATP = O-phospho-L-homoserine + ADP + H(+) [RHEA:13985]
Step 5 of 5: threonine synthase (EC 4.2.3.1). Genes: VL20_698 (A0A0K1RVH5)
  O-phospho-L-homoserine + H2O = L-threonine + phosphate [RHEA:10840]
